Organism: Gemmatimonas groenlandica. Proteins placed by automatic annotation (unreviewed entries).

Other members. Genes: rocD (HKW67_18465, A0A6M4J1B0)

Pathway: L-proline biosynthesis (amino-acid biosynthesis) in Gemmatimonas groenlandica.
